One subsystem of EMBL GEMs Buchnera aphidicola Aphis glycines BAg, a genome-scale metabolic model of Buchnera aphidicola Aphis glycines BAg: 4 reactions and 3 genes.
The model file names no subsystems; reactions are grouped by the subsystem or pathway that their identifiers have in BiGG, VMH, KEGG or MetaCyc, so a group may be only a fragment of its pathway.

- Citrate <=> Cis-Aconitate + H2O in the cytosol. Aconitase (half-reaction A, Citrate hydro-lyase) (EC 4.2.1.3), no gene assigned.
- Cis-Aconitate + H2O <=> Isocitrate in the cytosol. Aconitase (half-reaction B, Isocitrate hydro-lyase) (EC 4.2.1.3), no gene assigned.
- 2-Oxoglutarate + Coenzyme A + Nicotinamide adenine dinucleotide => CO2 + Nicotinamide adenine dinucleotide - reduced + Succinyl-CoA in the cytosol. 2-Oxogluterate dehydrogenase (EC 2.3.1.61), encoded by WP_053940176.1 and WP_053940258.1 and WP_053940259.1.
- ATP + Coenzyme A + Succinate <=> ADP + Phosphate + Succinyl-CoA in the cytosol. Succinyl-CoA synthetase (ADP-forming) (EC 6.2.1.5), no gene assigned.

Subsystem: Citric Acid Cycle